Phosphatidylglycerol biosynthesis in Bos indicus

Class: Phospholipid metabolism. Proteins placed by automatic annotation (unreviewed entries).

Sub-pathway: phosphatidylglycerol from CDP-diacylglycerol
Step 1 of 2: CDP-diacylglycerol--glycerol-3-phosphate 1-phosphatidyltransferase (EC 2.7.8.5). Genes: PGS1 (A0A6P5DIB3)
  a CDP-1,2-diacyl-sn-glycerol + sn-glycerol 3-phosphate = a 1,2-diacyl-sn-glycero-3-phospho-(1'-sn-glycero-3'-phosphate) + CMP + H(+) [RHEA:12593]
